# Photosynthesis > photophosphorylation > photosystem II > photosynthetic acclimation > thylakoid grana stacking > regulatory factor (CURT)

Organism: Oryza sativa ssp. indica
Source: MapMan bin assignment (PLAZA 5.0)

Genes assigned to this bin (8):
OsR498G0612058800.01, OsR498G1019102900.01, OsR498G0714263100.01, OsR498G0204814300.01, OsR498G0816135600.01, OsR498G0611862200.01, OsR498G0917641400.01, OsR498G0102040900.01

Identifier: 1.1.1.5.4.2
Parent bin: Photosynthesis > photophosphorylation > photosystem II > photosynthetic acclimation > thylakoid grana stacking
